# RNA processing > mRNA silencing > miRNA pathway > DCL1-HYL1 miRNA biogenesis complex > component SERRATE

Organism: Eucalyptus grandis
Source: MapMan bin assignment (PLAZA 5.0)

Genes assigned to this bin (1):
- LOC104423459 (serrate RNA effector molecule)

Identifier: 16.9.2.1.3
Parent bin: RNA processing > mRNA silencing > miRNA pathway > DCL1-HYL1 miRNA biogenesis complex
